AMP biosynthesis via salvage pathway in Gossypium mustelinum

Class: Purine metabolism. Proteins placed by automatic annotation (unreviewed entries).

Sub-pathway: AMP from adenine
Step 1 of 1: adenine phosphoribosyltransferase (EC 2.4.2.7). Genes: E1A91_D12G256500v1 (A0A5D2SIU9), E1A91_D06G026700v1 (A0A5D2UDJ3), E1A91_D06G118400v1 (A0A5D2UH27), E1A91_D05G060500v1 (A0A5D2UQP7), E1A91_D05G131300v1 (A0A5D2UWB9), E1A91_D05G225200v1 (A0A5D2UZL6), E1A91_A12G235900v1 (A0A5D2WZI2), E1A91_A06G025400v1 (A0A5D2YSC1), E1A91_A05G058800v1 (A0A5D2Z449), E1A91_A05G130300v1 (A0A5D2Z4M8), E1A91_A05G223900v1 (A0A5D2Z8B5)
  AMP + diphosphate = 5-phospho-alpha-D-ribose 1-diphosphate + adenine [RHEA:16609]

Sub-pathway: AMP from adenosine
Step 1 of 1: adenosine kinase (EC 2.7.1.20). Genes: E1A91_D09G168400v1 (A0A5D2TLP1), E1A91_D05G320800v1 (A0A5D2V3K5), E1A91_A09G160000v1 (A0A5D2XYW1), E1A91_A05G319200v1 (A0A5D2ZD73)
  adenosine + ATP = AMP + ADP + H(+) [RHEA:20824]
